LOC106333019 targets
Brassica oleracea, PlantRegMap

Genes with the motif in their promoter (1131):
LOC106323074 LOC106326936 LOC106313665 LOC106337471 LOC106315801 LOC106321272 LOC106302627 LOC106338486 LOC106301559 LOC106344984 LOC106329861 LOC106336392 LOC106323583 LOC106338901 LOC106302057 LOC106300217 LOC106329127 LOC106340252 LOC106324889 LOC106293160 LOC106308199 LOC106338718 LOC106309195 LOC106319415 LOC106343061
LOC106336200 LOC106301112 LOC106292478 LOC106314863 LOC106315768 LOC106333364 LOC106313381 LOC106343669 LOC106336266 LOC106298505 LOC106343725 LOC106324491 LOC106294072 LOC106296081 LOC106341844 LOC106320350 LOC106338217 LOC106340050 LOC106310066 LOC106294581 LOC106306857 LOC106309992 LOC106331772 LOC106343539 LOC106302927
LOC106340672 LOC106315531 LOC106312561 LOC106336078 LOC106315769 LOC106327938 LOC106314637 LOC106299916 LOC106300861 LOC106326542 LOC106298480 LOC106300305 LOC106328077 LOC106329298 LOC106328421 LOC106322946 LOC106342603 LOC106315473 LOC106309089 LOC106344978 LOC106315691 LOC106315526 LOC106344760 LOC106295120 LOC106308854
LOC106296454 LOC106308373 LOC106319264 LOC106327519 LOC106297933 LOC106300876 LOC106297461 LOC106321034 LOC106332365 LOC106312165 LOC106296486 LOC106298938 LOC106340835 LOC106301148 LOC106340965 LOC106332583 LOC106295233 LOC106307301 LOC106295653 LOC106344621 LOC106341051 LOC106308423 LOC106319564 LOC106329761 LOC106308956
LOC106341245 LOC106332750 LOC106326145 LOC106301161 LOC106323315 LOC106345111 LOC106320261 LOC106297749 LOC106299795 LOC106317462 LOC106328021 LOC106326508 LOC106308188 LOC106318407 LOC106342783 LOC106304189 LOC106342159 LOC106314315 LOC106321285 LOC106322908 LOC106343501 LOC106320834 LOC106311375 LOC106344962 LOC106297686
LOC106343709 LOC106327382 LOC106339676 LOC106340671 LOC106323439 LOC106327489 LOC106299770 LOC106343770 LOC106327351 LOC106323527 LOC106293274 LOC106298762 LOC106338193 LOC106302694 LOC106341999 LOC106332886 LOC106330768 LOC106340614 LOC106338278 LOC106320705 LOC106320972 LOC106292166 LOC106331704 LOC106306789 LOC106298167
LOC106341010 LOC106318558 LOC106295010 LOC106324548 LOC106344803 LOC106340655 LOC106302027 LOC106321712 LOC106311982 LOC106344561 LOC106343078 LOC106301514 LOC106327106 LOC106322887 LOC106341880 LOC106340615 LOC106309255 LOC106335217 LOC106297998 LOC106341987 LOC106305162 LOC106324402 LOC106306064 LOC106339286 LOC106339232
LOC106337852 LOC106317806 LOC106336048 LOC106308492 LOC106338713 LOC106300121 LOC106335653 LOC106300759 LOC106324296 LOC106294104 LOC106322521 LOC106301525 LOC106335879 LOC106330174 LOC106311066 LOC106293211 LOC106299741 LOC106303403 LOC106305755 LOC106316088 LOC106334152 LOC106329263 LOC106320783 LOC106330935 LOC106315234
LOC106315547 LOC106343509 LOC106340068 LOC106316951 LOC106326793 LOC106300050 LOC106344034 LOC106322130 LOC106293846 LOC106334255 LOC106337768 LOC106302349 LOC106308406 LOC106340666 LOC106293226 LOC106316220 LOC106296742 LOC106303013 LOC106312745 LOC106343330 LOC106301197 LOC106318560 LOC106321545 LOC106293753 LOC106307901
LOC106321687 LOC106316162 LOC106331000 LOC106303014 LOC106338430 LOC106333831 LOC106310275 LOC106297217 LOC106344152 LOC106339638 LOC106323739 LOC106319674 LOC106299400 LOC106301539 LOC106292921 LOC106312663 LOC106338068 LOC106336352 LOC106307954 LOC106337526 LOC106343337 LOC106318440 LOC106311587 LOC106297164 LOC106340367
LOC106343067 LOC106295513 LOC106292968 LOC106322874 LOC106317865 LOC106328656 LOC106338288 LOC106295499 LOC106309162 LOC106298796 LOC106325494 LOC106301147 LOC106294334 LOC106333652 LOC106335397 LOC106339231 LOC106322722 LOC106295244 LOC106315365 LOC106334080 LOC106303556 LOC106297363 LOC106320532 LOC106324452 LOC106330741
LOC106334251 LOC106339828 LOC106335561 LOC106301216 LOC106332296 LOC106301804 LOC106292473 LOC106300241 LOC106312329 LOC106320573 LOC106342580 LOC106309911 TRNAT-AGU LOC106303288 LOC106292894 LOC106310338 LOC106326426 LOC106300216 LOC106318242 LOC106317832 LOC106327295 LOC106344775 LOC106335817 LOC106330534 LOC106329518
LOC106292254 LOC106312417 LOC106323259 LOC106315992 LOC106292463 LOC106306970 LOC106334386 LOC106306702 LOC106293218 LOC106309331 LOC106325295 LOC106340304 LOC106340497 LOC106309305 LOC106334660 LOC106321343 LOC106341898 LOC106320128 LOC106320378 LOC106309845 LOC106339005 LOC106319062 LOC106317223 LOC106335949 LOC106296889
LOC106336771 LOC106320980 LOC106311946 LOC106331083 LOC106315116 LOC106320530 LOC106312203 LOC106303067 LOC106327739 LOC106300073 LOC106308822 LOC106296189 LOC106324835 LOC106316929 LOC106311193 LOC106343988 LOC106293941 LOC106323955 LOC106312722 LOC106317935 LOC106296676 LOC106310509 LOC106296634 LOC106303183 LOC106302392
LOC106293948 LOC106319096 LOC106331538 LOC106338996 LOC106343542 LOC106305975 LOC106293629 LOC106295677 LOC106295929 LOC106299412 LOC106336729 LOC106324096 LOC106330486 LOC106301564 LOC106305119 LOC106341801 LOC106340661 LOC106338758 LOC106302557 LOC106296162 LOC106341344 LOC106326642 LOC106338949 LOC106329573 LOC106305958
LOC106327762 LOC106338360 LOC106343978 LOC106309293 LOC106313745 LOC106319515 TRNAI-AAU LOC106333622 LOC106335541 LOC106333268 LOC106335424 LOC106299917 LOC106343138 LOC106318150 LOC106338994 LOC106334811 LOC106311699 LOC106312848 LOC106310742 LOC106321258 LOC106314339 LOC106310148 LOC106342604 LOC106296876 LOC106319527
LOC106323598 LOC106320137 LOC106308737 LOC106294906 LOC106329912 LOC106309386 LOC106337272 LOC106302443 LOC106310884 LOC106342291 LOC106293015 LOC106314713 LOC106339803 LOC106325393 LOC106316336 LOC106307427 LOC106317742 LOC106325064 LOC106344664 LOC106323662 LOC106304452 LOC106334566 LOC106323916 LOC106293088 LOC106308640
LOC106325270 LOC106312354 LOC106302474 LOC106336140 LOC106296814 LOC106319142 LOC106335130 LOC106314627 LOC106325030 LOC106307523 LOC106310071 LOC106336132 LOC106306155 LOC106332545 LOC106300712 LOC106300523 LOC106299762 LOC106294644 LOC106292985 LOC106306751 LOC106305305 LOC106338436 LOC106342822 LOC106338471 LOC106294940
LOC106333547 LOC106308636 LOC106305237 LOC106334624 LOC106295427 LOC106297489 LOC106321483 LOC106317087 LOC106292768 LOC106330590 LOC106317186 LOC106305149 LOC106342019 LOC106343679 LOC106296635 LOC106301172 LOC106319312 LOC106341616 LOC106300384 LOC106311388 LOC106308644 LOC106338092 LOC106332206 LOC106294889 LOC106328044
LOC106303739 LOC106294720 LOC106338850 LOC106341454 LOC106318170 LOC106338089 LOC106292339 LOC106326921 LOC106313151 LOC106311764 LOC106335438 LOC106299872 LOC106326767 LOC106329582 LOC106305717 LOC106323472 LOC106316122 LOC106303894 LOC106307039 LOC106312109 LOC106299089 LOC106334711 LOC106298538 LOC106316835 LOC106318629
LOC106312797 LOC106342052 LOC106331276 LOC106304031 LOC106321340 LOC106323565 LOC106339896 LOC106303175 LOC106318768 LOC106344917 LOC106302924 LOC106338640 LOC106301441 LOC106313230 LOC106301985 LOC106312864 LOC106333539 LOC106335798 LOC106306449 LOC106327714 LOC106292511 LOC106303351 LOC106342015 LOC106331843 LOC106305707
LOC106334440 LOC106293937 LOC106336523 LOC106332043 LOC106304766 LOC106293916 LOC106315391 LOC106303673 LOC106332433 LOC106328850 LOC106316208 LOC106317418 LOC106302610 LOC106330990 LOC106318490 LOC106326875 LOC106334653 LOC106303501 LOC106320572 LOC106329827 LOC106328380 LOC106326039 LOC106343707 LOC106303308 LOC106317985
LOC106301863 LOC106309570 LOC106302855 LOC106308459 LOC106314487 LOC106337773 LOC106319311 LOC106318189 LOC106343508 LOC106306094 LOC106325136 LOC106339297 LOC106305637 LOC106336328 LOC106320417 LOC106310827 LOC106343097 LOC106308527 LOC106297468 LOC106300554 LOC106293470 LOC106334817 LOC106295813 LOC106295521 LOC106330593
LOC106327352 LOC106315482 LOC106305013 LOC106321572 LOC106297713 LOC106293806 LOC106325408 LOC106336139 LOC106303619 LOC106306273 LOC106294719 LOC106305938 LOC106302163 LOC106344257 LOC106342640 LOC106314679 LOC106330292 LOC106343028 LOC106338306 LOC106307303 LOC106335776 LOC106328972 LOC106317017 LOC106318235 LOC106314633
LOC106295855 LOC106305611 LOC106344213 LOC106320264 LOC106297014 LOC106296856 LOC106344080 LOC106302953 LOC106296778 LOC106300223 LOC106316983 LOC106338595 LOC106314593 LOC106304002 LOC106315086 LOC106306065 LOC106328438 LOC106318631 LOC106317697 LOC106339427 LOC106323836 LOC106292306 LOC106312746 LOC106335378 LOC106323683
LOC106293952 LOC106311049 LOC106325121 LOC106330747 LOC106336280 LOC106307608 LOC106333434 LOC106296897 LOC106302864 LOC106322582 LOC106341810 LOC106325585 LOC106344006 LOC106323981 LOC106298765 LOC106335087 LOC106309221 LOC106323994 LOC106307063 LOC106339195 LOC106342325 LOC106328129 LOC106338706 LOC106308698 LOC106314229
LOC106330836 LOC106297918 LOC106337646 LOC106326263 LOC106308820 LOC106309093 LOC106335693 LOC106335401 LOC106328086 LOC106301722 LOC106321275 LOC106293399 LOC106316498 LOC106334784 LOC106323334 LOC106332487 LOC106293725 LOC106324752 LOC106293528 LOC106303953 LOC106344926 LOC106299440 LOC106298373 LOC106318559 LOC106299177
TRNAG-CCC LOC106302575 LOC106303297 LOC106323950 LOC106344684 LOC106343874 LOC106304915 LOC106315172 LOC106308123 LOC106300180 LOC106294752 LOC106318893 LOC106341015 LOC106340703 LOC106319867 LOC106337089 LOC106299571 LOC106310434 LOC106343179 LOC106328115 LOC106337691 TRNAY-GUA LOC106335124 LOC106341369 LOC106331082
LOC106322920 LOC106296519 TRNAE-UUC LOC106322831 LOC106334330 LOC106342525 LOC106297349 LOC106304182 LOC106323232 LOC106333406 LOC106324274 LOC106338933 LOC106342184 LOC106323385 LOC106339145 LOC106339454 LOC106334104 LOC106314108 LOC106328460 LOC106341218 LOC106328415 LOC106339437 LOC106292295 LOC106301222 LOC106314142
LOC106310152 LOC106301131 LOC106295246 LOC106318677 LOC106343818 LOC106319706 LOC106318931 LOC106310319 LOC106299853 LOC106299391 LOC106301581 LOC106300638 LOC106298115 LOC106335548 LOC106292756 LOC106306832 LOC106322974 LOC106314664 LOC106292446 LOC106312251 LOC106328595 LOC106344922 LOC106328484 LOC106333934 LOC106325990
LOC106319681 LOC106342115 LOC106330656 LOC106334117 LOC106302472 LOC106297130 LOC106331932 LOC106312436 LOC106332397 LOC106303659 LOC106294327 LOC106306541 LOC106320353 LOC106302327 LOC106313141 LOC106299423 LOC106324884 LOC106296392 LOC106300211 LOC106302941 LOC106329451 LOC106293521 LOC106335785 LOC106309982 LOC106334607
LOC106325690 LOC106328903 LOC106319157 LOC106344799 LOC106335129 LOC106330455 LOC106326768 LOC106320774 LOC106293986 LOC106298917 LOC106332264 LOC106330626 LOC106323369 LOC106332241 LOC106308572 LOC106302946 LOC106326650 LOC106336641 LOC106300239 LOC106344203 LOC106344961 LOC106314574 LOC106325900 LOC106324247 LOC106311161
LOC106297702 LOC106312380 LOC106343019 LOC106336888 LOC106333045 LOC106328232 LOC106312292 LOC106323727 LOC106343745 LOC106303883 LOC106335224 LOC106332531 LOC106332405 LOC106308157 LOC106331379 LOC106310882 LOC106335248 LOC106308682 LOC106318602 LOC106305710 LOC106344022 LOC106344484 LOC106317081 LOC106311565 LOC106300863
LOC106306876 LOC106311337 LOC106302707 LOC106322761 LOC106309713 LOC106333472 LOC106295133 LOC106305084 LOC106296526 LOC106335486 LOC106309391 LOC106330681 LOC106295802 LOC106322882 LOC106298629 LOC106325026 LOC106301467 LOC106306718 LOC106318354 LOC106302350 LOC106318273 LOC106303609 LOC106319189 LOC106307903 LOC106325389
LOC106313429 LOC106305912 LOC106301676 LOC106339812 LOC106298482 LOC106306993 LOC106296949 LOC106310400 LOC106315394 LOC106330707 LOC106303018 LOC106306697 LOC106342155 LOC106340665 LOC106312191 LOC106310269 LOC106304532 LOC106295955 LOC106308635 LOC106308246 LOC106320265 LOC106337729 LOC106316956 LOC106309178 LOC106333822
LOC106318054 LOC106295701 LOC106325022 LOC106322621 LOC106324435 LOC106332274 LOC106342557 LOC106336218 LOC106310568 LOC106341983 LOC106296781 LOC106321733 LOC106335552 LOC106343713 LOC106341237 LOC106335373 LOC106338777 LOC106299564 LOC106301069 LOC106325309 LOC106296629 LOC106333594 LOC106294375 LOC106319041 LOC106324173
LOC106303145 LOC106304794 LOC106297161 LOC106344013 LOC106342016 LOC106297997 LOC106307653 LOC106299184 LOC106335784 LOC106332255 LOC106318833 LOC106301710 LOC106319883 LOC106327319 LOC106323163 LOC106336876 LOC106301545 LOC106313335 LOC106312236 LOC106308191 LOC106317224 LOC106296307 LOC106305363 LOC106320402 LOC106320462
LOC106302368 LOC106342944 LOC106312657 LOC106331393 LOC106306213 LOC106327673 LOC106311520 LOC106294342 LOC106327159 LOC106320664 LOC106311423 LOC106336860 LOC106334502 LOC106330244 LOC106339381 LOC106318626 LOC106296991 LOC106331089 LOC106331782 LOC106316876 LOC106307253 LOC106324300 LOC106308438 LOC106311918 LOC106323138
LOC106344874 LOC106315729 LOC106334806 LOC106330856 LOC106330649 LOC106334691 LOC106309579 LOC106295003 LOC106305654 LOC106336776 LOC106334101 LOC106333392 LOC106337776 LOC106325157 LOC106315982 LOC106311090 LOC106328691 LOC106318282 LOC106302668 LOC106309753 LOC106312286 LOC106342528 LOC106305181 LOC106336406 LOC106324660
LOC106343865 LOC106332058 LOC106324958 LOC106308110 LOC106334857 LOC106303681 LOC106296958 LOC106307185 LOC106339355 LOC106314425 LOC106341884 LOC106329675 LOC106310384 LOC106310357 LOC106336400 LOC106306216 LOC106332799 LOC106308079 LOC106302441 LOC106333520 LOC106342238 LOC106335064 LOC106308824 LOC106343959 LOC106329918
TRNAK-UUU LOC106335317 LOC106335396 LOC106321736 LOC106318924 LOC106329365 LOC106300766 LOC106317870 LOC106301575 LOC106315774 LOC106305714 LOC106297721 LOC106327197 LOC106314588 LOC106313242 LOC106330162 LOC106313033 LOC106325256 LOC106312752 LOC106301595 LOC106342559 LOC106311162 LOC106332430 LOC106309436 LOC106302775
LOC106302370 LOC106317027 LOC106329972 LOC106328068 LOC106306121 LOC106321448 LOC106309150 LOC106300312 LOC106317667 LOC106310156 LOC106312656 LOC106296435 LOC106339388 LOC106328819 LOC106317000 LOC106332119 LOC106336073 LOC106343665 LOC106329470 LOC106338366 LOC106334798 LOC106344003 LOC106332550 LOC106294647 LOC106297699
LOC106318623 LOC106302099 LOC106332528 LOC106298110 LOC106294532 LOC106325052 LOC106301389 LOC106308600 LOC106315020 LOC106292534 LOC106301542 LOC106305212 LOC106336537 LOC106325032 LOC106323954 LOC106303866 LOC106319248 LOC106300620 TRNAG-GCC LOC106316519 LOC106301776 LOC106343589 LOC106309084 LOC106340183 LOC106343848
LOC106319819 LOC106334869 LOC106324084 LOC106307386 LOC106292216 LOC106326532 LOC106293522 LOC106319497 LOC106297664 LOC106308564 LOC106317510 LOC106334264 LOC106318746 LOC106326848 LOC106306627 LOC106304891 LOC106337579 LOC106328265 LOC106301584 TRNAA-UGC LOC106341096 LOC106323912 LOC106329115 LOC106321053 LOC106344776
LOC106320817 LOC106314932 LOC106315100 LOC106337153 LOC106313371 LOC106303907 LOC106293587 LOC106336976 LOC106294657 LOC106300269 LOC106307925 LOC106294098 LOC106305058 LOC106302452 LOC106321333 LOC106332302 LOC106312828 LOC106335915 LOC106332223 LOC106293588 LOC106330058 LOC106329080 LOC106326873 LOC106342116 LOC106305750
LOC106293358 LOC106336251 LOC106335952 LOC106315557 LOC106342226 LOC106296080
